Pathway: Nitrotoluene degradation - Neobacillus novalis
KEGG pathway nnv00633
Organism: Neobacillus novalis (Prokaryotes > Bacteria > Bacilli > Neobacillus)
Projected from a reference pathway through KEGG orthologs, so not all of it need apply to this organism.
Class: Metabolism > Xenobiotics biodegradation and metabolism

Reactions:
* 2,4-Diamino-6-nitrotoluene <=> 2,4-Diamino-6-hydroxylaminotoluene (R08034, EC 1.12.99.6, 1.2.7.1). Catalysed by pyruvate ferredoxin oxidoreductase alpha subunit: QNH39_08585, QNH39_14220; pyruvate ferredoxin oxidoreductase gamma subunit: QNH39_14215, QNH39_08580; hydrogenase large subunit: QNH39_16955; hydrogenase small subunit: QNH39_14015, QNH39_16960.
